2781983.3 (emmamglass/ProbioticsAndWomensHealth): Metabolism of xenobiotics by cytochrome P450
Organism: Brachybacterium epidermidis
21 reactions and 5 genes.
The model file names no subsystems; reactions are grouped by the subsystem or pathway that their identifiers have in BiGG, VMH, KEGG or MetaCyc, so a group may be only a fragment of its pathway.
The model names genes by KEGG entries, such as bsm:BSM4216_0410. These are probably homologs, not this organism's own genes.

1. Trichloroethanol:NAD+ oxidoreductase (rxn32682_c), EC 1.1.1.1
   Chloral hydrate + NADH + H+ <=> Trichloroethanol + H2O + NAD  (cytosol)
   Genes: bsm:BSM4216_0410 or bfa:Bfae_07850 or msm:MSMEG_6616

2. 1,2-Dihydronaphthalene-1,2-diol dehydrogenase (rxn32876_c), EC 1.3.1.20
   1,2-Dihydronaphthalene-1,2-diol + NADP => NADPH + H+ + 1,2-Naphthalenediol  (cytosol)
   Genes: pta:HPL003_12505

3. glutathione-S-transferase (rxn16246_c), EC 2.5.1.18
   2,3-Epoxyaflatoxin B1 + GSH <=> Aflatoxin B1exo-8,9-epoxide-GSH  (cytosol)
   Genes: cyi:CBM981_1179

4. 1,1-Dichloroethylene-Epoxide:Glutathione S-(Chloroepoxyethyl)Transferase [2-(S-Glutathionyl)Acetyl-Chloride-Forming] (rxn04895_c), EC 2.5.1.18
   2,2-Dichlorooxirane + GSH <=> 2-(S-Glutathionyl)acetyl chloride + H+ + Cl-  (cytosol)
   Genes: cyi:CBM981_1179

5. Trichloroethene:Glutathione S-(1,2-Dichlorovinyl)Transferase (rxn04903_c), EC 2.5.1.18
   TCE + GSH <=> DCVG + H+ + Cl-  (cytosol)
   Genes: cyi:CBM981_1179

6. 2-(S-Glutathionyl)Acetyl-Chloride:Glutathione 2-(S-Glutathionyl)Acetyltransferase (rxn07181_c), EC 2.5.1.18
   GSH + 2-(S-Glutathionyl)acetyl chloride <=> 2-(S-Glutathionyl)acetyl glutathione + H+ + Cl-  (cytosol)
   Genes: cyi:CBM981_1179

7. Chloroacetyl-Chloride:Glutathione S-Chloroacetyltransferase (rxn04896_c), EC 2.5.1.18
   Chloroacetyl chloride + GSH <=> S-(2-Chloroacetyl)glutathione + H+ + Cl-  (cytosol)
   Genes: cyi:CBM981_1179

8. 1-Nitro-5-Hydroxy-6-Glutathionyl-5,6-Dihydronaphthalene Glutathione-Lyase (Epoxide-Forming) (rxn04832_c), EC 2.5.1.18
   1-Nitronaphthalene-5,6-oxide + GSH <=> 1-Nitro-5-hydroxy-6-glutathionyl-5,6-dihydronaphthalene  (cytosol)
   Genes: cyi:CBM981_1179

9. 1-Nitro-7-Hydroxy-8-Glutathionyl-7,8-Dihydronaphthalene Glutathione-Lyase (Epoxide-Forming) (rxn04830_c), EC 2.5.1.18
   1-Nitronaphthalene-7,8-oxide + GSH <=> 1-Nitro-7-hydroxy-8-glutathionyl-7,8-dihydronaphthalene  (cytosol)
   Genes: cyi:CBM981_1179

10. 2,3-Dihydro-2-S-Glutathionyl-3-Hydroxy Bromobenzene Glutathione-Lyase (Epoxide-Forming) (rxn04873_c), EC 2.5.1.18
   Bromobenzene-2,3-oxide + GSH <=> 2,3-Dihydro-2-S-glutathionyl-3-hydroxy bromobenzene  (cytosol)
   Genes: cyi:CBM981_1179

11. 7,8-dihydro-7-hydroxy-8-S-glutathionyl-benzo[a]pyrene hydrolase (rxn15652_c), EC 2.5.1.18
   Benzo[a]pyrene-cis-7,8-dihydrodiol + GSH <=> 7,8-Dihydro-7-hydroxy-8-S-glutathionyl-benzo[a]pyrene + H2O  (cytosol)
   Genes: cyi:CBM981_1179

12. (1S)-Hydroxy-(2S)-Glutathionyl-1,2-Dihydronaphthalene Glutathione-Lyase (Epoxide-Forming) (rxn04811_c), EC 2.5.1.18
   (1S,2R)-Naphthalene epoxide + GSH <=> (1S)-Hydroxy-(2S)-glutathionyl-1,2-dihydronaphthalene  (cytosol)
   Genes: cyi:CBM981_1179

13. S-(2,2-Dichloro-1-Hydroxy)Ethyl-Glutathione 2,2-Dichloroacetaldehyde-Lyase (Glutathione-Forming) (rxn04894_c), EC 2.5.1.18
   2,2-Dichloroacetaldehyde + GSH <=> S-(2,2-Dichloro-1-hydroxy)ethyl glutathione  (cytosol)
   Genes: cyi:CBM981_1179

14. 4,5-Dihydro-4-Hydroxy-5-S-Glutathionyl-Benzo[A]Pyrene Glutathione-Lyase (Epoxide-Forming) (rxn04886_c), EC 2.5.1.18
   Benzo[a]pyrene-4,5-oxide + GSH <=> 4,5-Dihydro-4-hydroxy-5-S-glutathionyl-benzo[a]pyrene  (cytosol)
   Genes: cyi:CBM981_1179

15. 2-Bromoacetaldehyde:Glutathione S-(Formylmethyl)Transferase (rxn31883_c), EC 2.5.1.18
   2-Bromoacetaldehyde + GSH <=> HBr + S-(Formylmethyl)glutathione + H+  (cytosol)
   Genes: cyi:CBM981_1179

16. 1,2-Dibromoethane:Glutathione Ethylenetransferase (rxn32152_c), EC 2.5.1.18
   1,2-Dibromoethane + GSH <=> Glutathione episulfonium ion + H+ + 2 HBr  (cytosol)
   Genes: cyi:CBM981_1179

17. (1R)-Glutathionyl-(2R)-Hydroxy-1,2-Dihydronaphthalene Glutathione-Lyase (Epoxide-Forming) (rxn04810_c), EC 2.5.1.18
   GSH + (1S,2R)-Naphthalene epoxide <=> (1R)-Glutathionyl-(2R)-hydroxy-1,2-dihydronaphthalene  (cytosol)
   Genes: cyi:CBM981_1179

18. 3,4-Dihydro-3-Hydroxy-4-S-Glutathionyl Bromobenzene Glutathione-Lyase (Epoxide-Forming) (rxn04872_c), EC 2.5.1.18
   Bromobenzene-3,4-oxide + GSH <=> 3,4-Dihydro-3-hydroxy-4-S-glutathionyl bromobenzene  (cytosol)
   Genes: cyi:CBM981_1179

19. 1-Nitro-5-Glutathionyl-6-Hydroxy-5,6-Dihydronaphthalene Glutathione-Lyase (Epoxide-Forming) (rxn04833_c), EC 2.5.1.18
   GSH + 1-Nitronaphthalene-5,6-oxide <=> 1-Nitro-5-glutathionyl-6-hydroxy-5,6-dihydronaphthalene  (cytosol)
   Genes: cyi:CBM981_1179

20. (1R)-Hydroxy-(2R)-Glutathionyl-1,2-Dihydronaphthalene Glutathione-Lyase (Epoxide-Forming) (rxn04809_c), EC 2.5.1.18
   (1R,2S)-Naphthalene epoxide + GSH <=> (1R)-Hydroxy-(2R)-glutathionyl-1,2-dihydronaphthalene  (cytosol)
   Genes: cyi:CBM981_1179

21. 1-Nitro-7-Glutathionyl-8-Hydroxy-7,8-Dihydronaphthalene Glutathione-Lyase (Epoxide-Forming) (rxn04831_c), EC 2.5.1.18
   GSH + 1-Nitronaphthalene-7,8-oxide <=> 1-Nitro-7-glutathionyl-8-hydroxy-7,8-dihydronaphthalene  (cytosol)
   Genes: cyi:CBM981_1179